Chorismate biosynthesis in Micrococcus endophyticus

Class: Metabolic intermediate biosynthesis. Proteins placed by automatic annotation (unreviewed entries).

Sub-pathway: chorismate from D-erythrose 4-phosphate and phosphoenolpyruvate
Step 1 of 7: 3-deoxy-7-phosphoheptulonate synthase (EC 2.5.1.54). Genes: HDA33_000486 (A0A7W9N0C8)
  D-erythrose 4-phosphate + phosphoenolpyruvate + H2O = 7-phospho-2-dehydro-3-deoxy-D-arabino-heptonate + phosphate [RHEA:14717]
Step 2 of 7: 3-dehydroquinate synthase (EC 4.2.3.4). Genes: aroB (HDA33_000603, A0A7W9N096)
  7-phospho-2-dehydro-3-deoxy-D-arabino-heptonate = 3-dehydroquinate + phosphate [RHEA:21968]
Step 3 of 7: 3-dehydroquinate dehydratase (EC 4.2.1.10). Genes: aroQ (HDA33_002189, A0A7W9JKK8)
  3-dehydroquinate = 3-dehydroshikimate + H2O [RHEA:21096]
Step 5 of 7: shikimate kinase (EC 2.7.1.71). Genes: aroK (HDA33_000602, A0A7W9MZU4)
  shikimate + ATP = 3-phosphoshikimate + ADP + H(+) [RHEA:13121]
Step 6 of 7: 3-phosphoshikimate 1-carboxyvinyltransferase (EC 2.5.1.19). Genes: aroA (HDA33_001083, A0A7W9N0R2)
  3-phosphoshikimate + phosphoenolpyruvate = 5-O-(1-carboxyvinyl)-3-phosphoshikimate + phosphate [RHEA:21256]
Step 7 of 7: chorismate synthase (EC 4.2.3.5). Genes: aroC (HDA33_000601, A0A7W9JIS7)
  5-O-(1-carboxyvinyl)-3-phosphoshikimate = chorismate + phosphate [RHEA:21020]
